Pathway: Vitamin B6 metabolism - Mangrovimonas cancribranchiae
KEGG pathway mcaa00750
Organism: Mangrovimonas cancribranchiae (Prokaryotes > Bacteria > Bacteroidota > Mangrovimonas)
The steps and any description are KEGG's general ones. This genome's genes are matched to them by orthology.
Only part of this genome's gene assignments is listed here.
Class: Metabolism > Metabolism of cofactors and vitamins

Reactions
* 2-Oxo-3-hydroxy-4-phosphobutanoate <=> O-Phospho-4-hydroxy-L-threonine. O-Phospho-4-hydroxy-L-threonine + 2-Oxoglutarate <=> 2-Oxo-3-hydroxy-4-phosphobutanoate + L-Glutamate (R05085, EC 2.6.1.52). Catalysed by phosphoserine aminotransferase: serC (R3L15_05725).
* Pyridoxine phosphate => Pyridoxal phosphate. Pyridoxine phosphate + Oxygen <=> Hydrogen peroxide + Pyridoxal phosphate (R00278, EC 1.4.3.5). Catalysed by pyridoxamine 5'-phosphate oxidase: pdxH (R3L15_06965).
* O-Phospho-4-hydroxy-L-threonine => 4-Hydroxy-L-threonine. O-Phospho-4-hydroxy-L-threonine + H2O <=> 4-Hydroxy-L-threonine + Orthophosphate (R05086, EC 4.2.3.1). Catalysed by threonine synthase: thrC (R3L15_06780).
* Pyridoxine <=> Pyridoxal. Pyridoxine + Oxygen <=> Pyridoxal + Hydrogen peroxide (R01711, EC 1.4.3.5). Catalysed by pyridoxamine 5'-phosphate oxidase: pdxH.
* Pyridoxamine phosphate => Pyridoxal phosphate. Pyridoxamine phosphate + H2O + Oxygen <=> Pyridoxal phosphate + Ammonia + Hydrogen peroxide (R00277, EC 1.4.3.5). Catalysed by pyridoxamine 5'-phosphate oxidase: pdxH.
* Pyridoxamine <=> Pyridoxal. Pyridoxamine + H2O + Oxygen <=> Pyridoxal + Ammonia + Hydrogen peroxide (R01710, EC 1.4.3.5). Catalysed by pyridoxamine 5'-phosphate oxidase: pdxH.
